Organism: Cenchrus purpureus
Source: MapMan bin assignment (PLAZA 5.0)

Activities (97):
GWHGAORA058244, GWHGAORA045193, GWHGAORA051742, GWHGAORA063235, GWHGAORA026647, GWHGAORA013711, GWHGAORA023129, GWHGAORA018826, GWHGAORA025368, GWHGAORA007849, GWHGAORA016790, GWHGAORA028341, GWHGAORA054977, GWHGAORA004996, GWHGAORA057802, GWHGAORA035298, GWHGAORA053088, GWHGAORA062652, GWHGAORA021834, GWHGAORA051021, GWHGAORA031241, GWHGAORA021278, GWHGAORA034347, GWHGAORA032983, GWHGAORA008234,
GWHGAORA015188, GWHGAORA064726, GWHGAORA064630, GWHGAORA042012, GWHGAORA023143, GWHGAORA037854, GWHGAORA039861, GWHGAORA060035, GWHGAORA026677, GWHGAORA043186, GWHGAORA000421, GWHGAORA013806, GWHGAORA063163, GWHGAORA001843, GWHGAORA002880, GWHGAORA006304, GWHGAORA024677, GWHGAORA051784, GWHGAORA057699, GWHGAORA062873, GWHGAORA040601, GWHGAORA018855, GWHGAORA013766, GWHGAORA015113, GWHGAORA055228,
GWHGAORA021929, GWHGAORA016682, GWHGAORA024543, GWHGAORA035348, GWHGAORA016690, GWHGAORA023173, GWHGAORA021679, GWHGAORA025931, GWHGAORA019555, GWHGAORA055007, GWHGAORA048177, GWHGAORA003404, GWHGAORA014346, GWHGAORA039835, GWHGAORA021997, GWHGAORA055132, GWHGAORA016783, GWHGAORA058138, GWHGAORA057812, GWHGAORA034975, GWHGAORA054089, GWHGAORA056540, GWHGAORA049097, GWHGAORA028860, GWHGAORA061550,
GWHGAORA062821, GWHGAORA034951, GWHGAORA006676, GWHGAORA014367, GWHGAORA056216, GWHGAORA052770, GWHGAORA015215, GWHGAORA026872, GWHGAORA037331, GWHGAORA062579, GWHGAORA007654, GWHGAORA047906, GWHGAORA004921, GWHGAORA063222, GWHGAORA036703, GWHGAORA062505, GWHGAORA027765, GWHGAORA015093, GWHGAORA021360, GWHGAORA038395, GWHGAORA049588, GWHGAORA028764

Protein kinase complex (33):
GWHGAORA001952, GWHGAORA002844, GWHGAORA002859, GWHGAORA005651, GWHGAORA010755, GWHGAORA010783, GWHGAORA011969, GWHGAORA013462, GWHGAORA015068, GWHGAORA015099, GWHGAORA022472, GWHGAORA022872, GWHGAORA022879, GWHGAORA024300, GWHGAORA026013, GWHGAORA026227, GWHGAORA028499, GWHGAORA035594, GWHGAORA035615, GWHGAORA036580, GWHGAORA036919, GWHGAORA037163, GWHGAORA037804, GWHGAORA037826, GWHGAORA040508,
GWHGAORA043087, GWHGAORA052643, GWHGAORA054164, GWHGAORA054441, GWHGAORA058107, GWHGAORA059717, GWHGAORA061749, GWHGAORA065170

Protein kinase inhibitor activities (22):
GWHGAORA004905, GWHGAORA007679, GWHGAORA007899, GWHGAORA015176, GWHGAORA018275, GWHGAORA020327, GWHGAORA025380, GWHGAORA026159, GWHGAORA029221, GWHGAORA030986, GWHGAORA039817, GWHGAORA043375, GWHGAORA045414, GWHGAORA047873, GWHGAORA048153, GWHGAORA050356, GWHGAORA052278, GWHGAORA052931, GWHGAORA053126, GWHGAORA054339, GWHGAORA057242, GWHGAORA060835

MapMan bin: Cell cycle organisation > cell cycle control > cyclin-dependent regulation
Identifier: 13.1.1
Parent bin: Cell cycle organisation > cell cycle control
Child terms with annotated genes: Cell cycle organisation > cell cycle control > cyclin-dependent regulation > cyclin activities (97); Cell cycle organisation > cell cycle control > cyclin-dependent regulation > cyclin-dependent protein kinase complex (33); Cell cycle organisation > cell cycle control > cyclin-dependent regulation > cyclin-dependent protein kinase inhibitor activities (22)
